L-methionine biosynthesis via de novo pathway in Hyalangium minutum

Class: Amino-acid biosynthesis. Proteins placed by automatic annotation (unreviewed entries).

Sub-pathway: L-homoserine from L-aspartate
Step 1 of 3: aspartate kinase (EC 2.7.2.4). Genes: DB31_2198 (A0A085W9P1), DB31_8455 (A0A085WHD9), DB31_5456 (A0A085WRV1)
  L-aspartate + ATP = 4-phospho-L-aspartate + ADP [RHEA:23776]
Step 3 of 3: homoserine dehydrogenase (EC 1.1.1.3). Genes: DB31_9095 (A0A085WGR8)
  L-homoserine + NADP(+) = L-aspartate 4-semialdehyde + NADPH + H(+) [RHEA:15761]

Sub-pathway: L-methionine from L-homocysteine (MetH route)
Step 1 of 1: methionine synthase (EC 2.1.1.13). Genes: DB31_2328 (A0A085W8A3)
  (6S)-5-methyl-5,6,7,8-tetrahydrofolate + L-homocysteine = (6S)-5,6,7,8-tetrahydrofolate + L-methionine [RHEA:11172]

Not placed at a step:
Other members. Genes: DB31_4168 (A0A085W2Z9)
